# One carbon pool by folate - Aminobacter aminovorans
KEGG pathway aak00670
Organism: Aminobacter aminovorans (Prokaryotes > Bacteria > Alphaproteobacteria > Aminobacter)
Derived from the reference map by orthology, which does not show that the pathway is active here.
Class: Metabolism > Metabolism of cofactors and vitamins

## C1-unit interconversion, prokaryotes (module M00140, complete in this genome)
(1) Tetrahydrofolate <=> 5,10-Methylenetetrahydrofolate. 5,10-Methylenetetrahydrofolate + Glycine + H2O <=> Tetrahydrofolate + L-Serine (R00945, EC 2.1.2.1). Catalysed by glycine hydroxymethyltransferase: AA2016_2628, AA2016_4058, AA2016_5814.
(2) 5,10-Methylenetetrahydrofolate <=> 5,10-Methenyltetrahydrofolate. 5,10-Methylenetetrahydrofolate + NADP+ <=> 5,10-Methenyltetrahydrofolate + NADPH (R01220, EC 1.5.1.5). Catalysed by methylenetetrahydrofolate dehydrogenase (NADP+) / methenyltetrahydrofolate cyclohydrolase: AA2016_5145, AA2016_5213, AA2016_5259.
(3) 5,10-Methenyltetrahydrofolate <=> 10-Formyltetrahydrofolate. 5,10-Methenyltetrahydrofolate + H2O <=> 10-Formyltetrahydrofolate + H+ (R01655, EC 3.5.4.9). Catalysed by methylenetetrahydrofolate dehydrogenase (NADP+) / methenyltetrahydrofolate cyclohydrolase: AA2016_5145, AA2016_5213, AA2016_5259.
(4) 10-Formyltetrahydrofolate <=> Tetrahydrofolate. Tetrahydrofolate + Formate + ATP <=> ADP + Orthophosphate + 10-Formyltetrahydrofolate (R00943, EC 6.3.4.3). Catalysed by formate--tetrahydrofolate ligase: AA2016_2364, AA2016_5260.

## Methionine degradation (module M00035, complete in this genome)
(1) L-Methionine => S-Adenosyl-L-methionine. Orthophosphate + Diphosphate + S-Adenosyl-L-methionine <=> ATP + L-Methionine + H2O (R00177, EC 2.5.1.6). Catalysed by S-adenosylmethionine synthetase: AA2016_0035.
(2) S-Adenosyl-L-methionine => S-Adenosyl-L-homocysteine. S-Adenosyl-L-methionine + DNA cytosine <=> S-Adenosyl-L-homocysteine + 5-Methylcytosine in DNA (R04858, EC 2.1.1.37). Catalysed by DNA (cytosine-5)-methyltransferase 1: AA2016_2258, AA2016_6592.
(3) S-Adenosyl-L-homocysteine => L-Homocysteine. S-Adenosyl-L-homocysteine + H2O <=> Adenosine + L-Homocysteine (R00192, EC 3.13.2.1). Catalysed by adenosylhomocysteinase: AA2016_0763.
(4) L-Serine + L-Homocysteine => L-Cystathionine. L-Serine + L-Homocysteine <=> L-Cystathionine + H2O (R01290, EC 4.2.1.22). Catalysed by cystathionine beta-synthase: AA2016_0566.

## Betaine biosynthesis, choline => betaine (module M00555, complete in this genome)
(1) Choline => Betaine aldehyde. Choline + Acceptor <=> Betaine aldehyde + Reduced acceptor (R01025, EC 1.1.99.1). Catalysed by choline dehydrogenase: AA2016_2663, AA2016_4728.
(2) Betaine aldehyde => Betaine. Betaine aldehyde + NAD+ + H2O <=> Betaine + NADH + 2 H+ (R02565, EC 1.2.1.8). Catalysed by betaine-aldehyde dehydrogenase: AA2016_4729. Alternatively: Betaine aldehyde + NADP+ + H2O <=> Betaine + NADPH + 2 H+ (R02566, EC 1.2.1.8). Catalysed by betaine-aldehyde dehydrogenase: AA2016_4729.

## Further reactions
N,N-Dimethylglycine => Sarcosine. N,N-Dimethylglycine + Tetrahydrofolate + Electron-transferring flavoprotein <=> Sarcosine + 5,10-Methylenetetrahydrofolate + Reduced electron-transferring flavoprotein (R01565, EC 1.5.8.4). Catalysed by dimethylglycine dehydrogenase: AA2016_2973, AA2016_3040.
L-Cystathionine => L-Cysteine. L-Cystathionine + H2O <=> L-Cysteine + Ammonia + 2-Oxobutanoate (R01001, EC 4.4.1.1). Catalysed by cystathionine gamma-lyase: AA2016_0567, AA2016_2798.
5-Methyltetrahydrofolate <=> Tetrahydrofolate. 5-Methyltetrahydrofolate + L-Homocysteine <=> Tetrahydrofolate + L-Methionine (R00946, EC 2.1.1.13). Catalysed by 5-methyltetrahydrofolate--homocysteine methyltransferase: AA2016_0187, AA2016_3011, AA2016_3033.
Tetrahydrofolate <=> 5,10-Methylenetetrahydrofolate. [Protein]-S8-aminomethyldihydrolipoyllysine + Tetrahydrofolate <=> Dihydrolipoylprotein + 5,10-Methylenetetrahydrofolate + Ammonia (R04125, EC 2.1.2.10). Catalysed by glycine cleavage system T protein (aminomethyltransferase): AA2016_1832, AA2016_2626, AA2016_3415, AA2016_4084, AA2016_4101, AA2016_5992.
5,10-Methylenetetrahydrofolate <=> Dihydrofolate. dUMP + 5,10-Methylenetetrahydrofolate <=> Dihydrofolate + dTMP (R02101, EC 2.1.1.45). Catalysed by thymidylate synthase: AA2016_2853.
Dihydrofolate <=> Tetrahydrofolate. Tetrahydrofolate + NAD+ <=> Dihydrofolate + NADH + H+ (R00936, EC 1.5.1.3). Catalysed by dihydrofolate reductase: AA2016_2855.
Dihydrofolate <=> Tetrahydrofolate. Tetrahydrofolate + NADP+ <=> Dihydrofolate + NADPH + H+ (R00939, EC 1.5.1.3). Catalysed by dihydrofolate reductase: AA2016_2855.
5,10-Methylenetetrahydrofolate => 5-Methyltetrahydrofolate. 5-Methyltetrahydrofolate + NAD+ <=> 5,10-Methylenetetrahydrofolate + NADH + H+ (R07168, EC 1.5.1.54). Catalysed by methylenetetrahydrofolate reductase (NADH): AA2016_2647, AA2016_2783, AA2016_3012, AA2016_4095.
5,10-Methenyltetrahydrofolate => Folinic acid. Folinic acid <=> 5,10-Methenyltetrahydrofolate + H2O (R02300, EC 2.1.2.10). Catalysed by glycine cleavage system T protein (aminomethyltransferase): AA2016_1832, AA2016_2626, AA2016_3415, AA2016_4084, AA2016_4101, AA2016_5992.
Folinic acid => 5,10-Methenyltetrahydrofolate. ATP + Folinic acid + H+ <=> ADP + Orthophosphate + 5,10-Methenyltetrahydrofolate (R02301, EC 6.3.3.2). Catalysed by 5-formyltetrahydrofolate cyclo-ligase: AA2016_1448, AA2016_5759.
5,10-Methenyltetrahydrofolate => Tetrahydrofolate. 5'-Phosphoribosylglycinamide + 5,10-Methenyltetrahydrofolate + H2O <=> 5'-Phosphoribosyl-N-formylglycinamide + Tetrahydrofolate (R04326, EC 2.1.2.2). Catalysed by phosphoribosylglycinamide formyltransferase 1: AA2016_4456.
10-Formyltetrahydrofolate <=> Tetrahydrofolate. 10-Formyltetrahydrofolate + 5'-Phosphoribosylglycinamide <=> Tetrahydrofolate + 5'-Phosphoribosyl-N-formylglycinamide (R04325, EC 2.1.2.2). Catalysed by phosphoribosylglycinamide formyltransferase 1: AA2016_4456.
10-Formyltetrahydrofolate <=> Tetrahydrofolate. 10-Formyltetrahydrofolate + 1-(5'-Phosphoribosyl)-5-amino-4-imidazolecarboxamide <=> Tetrahydrofolate + 1-(5'-Phosphoribosyl)-5-formamido-4-imidazolecarboxamide (R04560, EC 2.1.2.3). Catalysed by phosphoribosylaminoimidazolecarboxamide formyltransferase / IMP cyclohydrolase: AA2016_1256.
Folate => Tetrahydrofolate. Tetrahydrofolate + 2 NAD+ <=> Folate + 2 NADH + 2 H+ (R00937, EC 1.5.1.3). Catalysed by dihydrofolate reductase: AA2016_2855.
Folate => Tetrahydrofolate. Tetrahydrofolate + 2 NADP+ <=> Folate + 2 NADPH + 2 H+ (R00940, EC 1.5.1.3). Catalysed by dihydrofolate reductase: AA2016_2855.
Folate <=> Dihydrofolate. Dihydrofolate + NAD+ <=> Folate + NADH + H+ (R02235, EC 1.5.1.3). Catalysed by dihydrofolate reductase: AA2016_2855.
Folate <=> Dihydrofolate. Dihydrofolate + NADP+ <=> Folate + NADPH + H+ (R02236, EC 1.5.1.3). Catalysed by dihydrofolate reductase: AA2016_2855.

## Other genes on the map
AA2016_2624: Glycine dehydrogenase (decarboxylating) [K00281; EC 1.4.4.2]
AA2016_3413: glycine dehydrogenase [K00281; EC 1.4.4.2]
AA2016_0977: dihydrolipoamide dehydrogenase [K00382; EC 1.8.1.4]
AA2016_1692: dihydrolipoamide dehydrogenase [K00382; EC 1.8.1.4]
AA2016_2627: Dihydrolipoyl dehydrogenase [K00382; EC 1.8.1.4]
AA2016_3784: dihydrolipoamide dehydrogenase [K00382; EC 1.8.1.4]
AA2016_6105: dihydrolipoamide dehydrogenase [K00382; EC 1.8.1.4]
AA2016_2625: Glycine cleavage system H protein [K02437]
AA2016_3414: glycine cleavage system protein H [K02437]

## Modules complete in this genome
Methionine degradation (M00035)
C1-unit interconversion, prokaryotes (M00140)
Cysteine biosynthesis, homocysteine + serine => cysteine (M00338)
Betaine biosynthesis, choline => betaine (M00555)
Glycine cleavage system (M00621)
